Organism: Oryza brachyantha
Source: MapMan bin assignment (PLAZA 5.0)

Genes assigned to this bin (9):
- LOC102704596 (deSI-like protein At4g17486)
- LOC102710581 (deSI-like protein At4g17486)
- LOC102720883 (deSI-like protein At4g17486)
- LOC102720181 (desumoylating isopeptidase 1-like)
- OB02G33690
- LOC102722125 (uncharacterized LOC102722125)
- OB03G10140
- OB02G43660
- LOC102714955 (deubiquitinase DESI2-like)

MapMan bin: Protein homeostasis > proteolysis > cysteine-type peptidase activities > C97-class peptidase (PPPDE)
Identifier: 19.4.1.7
Parent bin: Protein homeostasis > proteolysis > cysteine-type peptidase activities
